EMBL GEMs Acholeplasma laidlawii PG 8A: Fatty Acid Degradation
Organism: Acholeplasma laidlawii PG 8A
3 reactions and 1 gene.
The model file names no subsystems; reactions are grouped by the subsystem or pathway that their identifiers have in BiGG, VMH, KEGG or MetaCyc, so a group may be only a fragment of its pathway.

reaction | equation | compartment | EC | gene rule | PMID
Acyl-CoA dehydrogenase (butanoyl-CoA) | Crotonoyl-CoA + H+ + Nicotinamide adenine dinucleotide - reduced => Butanoyl-CoA + Nicotinamide adenine dinucleotide | cytosol | 1.3.99.2 | WP_012243050.1 | -
Acyl-CoA dehydrogenase (hexanoyl-CoA) | H+ + Trans-Hex-2-enoyl-CoA + Nicotinamide adenine dinucleotide - reduced => Hexanoyl-CoA (n-C6:0CoA) + Nicotinamide adenine dinucleotide | cytosol | 1.3.1.44 | WP_012243050.1 | -
Fatty acid  CoA ligase  tetradecanoate | ATP + Coenzyme A + Tetradecanoate (n-C14:0) => AMP + Diphosphate + Tetradecanoyl-CoA (n-C14:0CoA) | cytosol | - | - | -